Organism: Arabidopsis thaliana
Source: MapMan bin assignment (Mercator4 X4, Ensembl Plants 39)

Genes assigned to this bin (1):
- AT1G51980 (Insulinase (Peptidase family M16) protein)

MapMan bin: Protein modification > peptide maturation > mitochondrion > MPP mitochondrial signal peptidase heterodimer > alpha subunit
Identifier: 18.14.2.2.1
Parent bin: Protein modification > peptide maturation > mitochondrion > MPP mitochondrial signal peptidase heterodimer
